L-tryptophan biosynthesis in Glutamicibacter creatinolyticus

Class: Amino-acid biosynthesis. Proteins placed by automatic annotation (unreviewed entries).

Sub-pathway: L-tryptophan from chorismate
Step 1 of 5: anthranilate synthase (EC 4.1.3.27). Genes: trpE (GcLGCM259_1726, A0A5B7WU07)
  chorismate + L-glutamine = anthranilate + pyruvate + L-glutamate + H(+) [RHEA:21732]
Step 2 of 5: anthranilate phosphoribosyltransferase (EC 2.4.2.18). Genes: trpD (GcLGCM259_1433, A0A5B7WV95)
  N-(5-phospho-beta-D-ribosyl)anthranilate + diphosphate = 5-phospho-alpha-D-ribose 1-diphosphate + anthranilate [RHEA:11768]
Step 3 of 5: phosphoribosylanthranilate isomerase (EC 5.3.1.24). Genes: trpF (GcLGCM259_2729, A0A5B7WWK3)
  N-(5-phospho-beta-D-ribosyl)anthranilate = 1-(2-carboxyphenylamino)-1-deoxy-D-ribulose 5-phosphate [RHEA:21540]
Step 4 of 5: indole-3-glycerol-phosphate synthase (EC 4.1.1.48). Genes: trpC (GcLGCM259_1723, A0A5B7WTN5)
  1-(2-carboxyphenylamino)-1-deoxy-D-ribulose 5-phosphate + H(+) = (1S,2R)-1-C-(indol-3-yl)glycerol 3-phosphate + CO2 + H2O [RHEA:23476]
Step 5 of 5: tryptophan synthase (EC 4.2.1.20). Genes: trpB (GcLGCM259_1722, A0A5B7WVV8), trpA (GcLGCM259_1721, A0A5B7WVZ8)
  (1S,2R)-1-C-(indol-3-yl)glycerol 3-phosphate + L-serine = D-glyceraldehyde 3-phosphate + L-tryptophan + H2O [RHEA:10532]
